Arginine biosynthesis - Bacteroides pectinophilus
KEGG pathway bpen00220
Organism: Bacteroides pectinophilus (Prokaryotes > Bacteria > Clostridia > unclassified Eubacteriales)
Projected from a reference pathway through KEGG orthologs, so not all of it need apply to this organism.
Class: Metabolism > Amino acid metabolism

Ornithine biosynthesis, glutamate => ornithine (module M00028, complete in this genome)
Step 1: L-Glutamate => N-Acetyl-L-glutamate. Acetyl-CoA + L-Glutamate <=> CoA + N-Acetyl-L-glutamate (R00259, EC 2.3.1.1). Catalysed by glutamate N-acetyltransferase / amino-acid N-acetyltransferase: argJ (NQ488_06345).
Step 2: N-Acetyl-L-glutamate => N-Acetyl-L-glutamate 5-phosphate. ATP + N-Acetyl-L-glutamate <=> ADP + N-Acetyl-L-glutamate 5-phosphate (R02649, EC 2.7.2.8). Catalysed by acetylglutamate kinase: argB (NQ488_06350).
Step 3: N-Acetyl-L-glutamate 5-phosphate => N-Acetyl-L-glutamate 5-semialdehyde. N-Acetyl-L-glutamate 5-semialdehyde + Orthophosphate + NADP+ <=> N-Acetyl-L-glutamate 5-phosphate + NADPH + H+ (R03443, EC 1.2.1.38). Catalysed by N-acetyl-gamma-glutamyl-phosphate reductase: argC (NQ488_06340).
Step 4: N-Acetyl-L-glutamate 5-semialdehyde => N-Acetylornithine. N-Acetylornithine + 2-Oxoglutarate <=> N-Acetyl-L-glutamate 5-semialdehyde + L-Glutamate (R02283, EC 2.6.1.11). Catalysed by acetylornithine/N-succinyldiaminopimelate aminotransferase: NQ488_01720, NQ488_06355.
Step 5: N-Acetylornithine <=> L-Ornithine. N-Acetylornithine + L-Glutamate <=> L-Ornithine + N-Acetyl-L-glutamate (R02282, EC 2.3.1.35). Catalysed by glutamate N-acetyltransferase / amino-acid N-acetyltransferase: argJ.

Arginine biosynthesis, ornithine => arginine (module M00844, complete in this genome)
Step 1: Carbamoyl phosphate + L-Ornithine => L-Citrulline. Carbamoyl phosphate + L-Ornithine <=> Orthophosphate + L-Citrulline (R01398, EC 2.1.3.3). Catalysed by ornithine carbamoyltransferase: argF (NQ488_03315).
Step 2: L-Citrulline + L-Aspartate => N-(L-Arginino)succinate. ATP + L-Citrulline + L-Aspartate <=> AMP + Diphosphate + N-(L-Arginino)succinate (R01954, EC 6.3.4.5). Catalysed by argininosuccinate synthase: NQ488_06335.
Step 3: N-(L-Arginino)succinate => L-Arginine + Fumarate. N-(L-Arginino)succinate <=> Fumarate + L-Arginine (R01086, EC 4.3.2.1). Catalysed by argininosuccinate lyase: argH (NQ488_09720).

Ornithine-ammonia cycle (module M00978, partly present)
Step 1: Ammonia => L-Glutamine. ATP + L-Glutamate + Ammonia <=> ADP + Orthophosphate + L-Glutamine (R00253, EC 6.3.1.2). Catalysed by glutamine synthetase: glnA (NQ488_10650), NQ488_13425.
Step 2: L-Glutamine => Carbamoyl phosphate. 2 ATP + L-Glutamine + HCO3- + H2O <=> 2 ADP + Orthophosphate + L-Glutamate + Carbamoyl phosphate (R00575, EC 6.3.5.5). Catalysed by carbamoyl-phosphate synthase large subunit: NQ488_00755, carB (NQ488_05095), NQ488_12665, NQ488_12700; carbamoyl-phosphate synthase small subunit: NQ488_05090.
Step 3: Carbamoyl phosphate => L-Citrulline. Reaction R01398 (argF), as in step 1 of module M00844.
Step 4: L-Citrulline => N-(L-Arginino)succinate. Reaction R01954 (NQ488_06335), as in step 2 of module M00844.
Step 5: N-(L-Arginino)succinate => L-Arginine. Reaction R01086 (argH), as in step 3 of module M00844.
Step 6: L-Arginine => CO2 + Ammonia. Reaction R13308. No gene is listed for this step.

Further reactions
- Ammonia <=> Carbamoyl phosphate. ATP + Ammonia + HCO3- <=> ADP + Carbamoyl phosphate + H2O (R00150, EC 2.7.2.2). Catalysed by carbamate kinase: NQ488_07930.
- L-Glutamate <=> Ammonia. L-Glutamate + NADP+ + H2O <=> 2-Oxoglutarate + Ammonia + NADPH + H+ (R00248, EC 1.4.1.4). Catalysed by glutamate dehydrogenase (NADP+): gdhA (NQ488_03365).
- L-Glutamine => Ammonia. L-Glutamine + H2O <=> L-Glutamate + Ammonia (R00256, EC 6.3.5.5). Catalysed by carbamoyl-phosphate synthase large subunit: NQ488_00755, carB, NQ488_12665, NQ488_12700; carbamoyl-phosphate synthase small subunit: NQ488_05090.
- 2-Oxoglutarate => L-Glutamate. L-Aspartate + 2-Oxoglutarate <=> Oxaloacetate + L-Glutamate (R00355, EC 2.6.1.1). Catalysed by aspartate aminotransferase: NQ488_05775.

Modules complete in this genome
- Ornithine biosynthesis, glutamate => ornithine (M00028)
- Arginine biosynthesis, ornithine => arginine (M00844)
